AGORA2 Klebsiella variicola KV321 ZB100000: Fatty acid synthesis
Organism: Klebsiella variicola KV321 ZB100000
127 reactions and 16 genes.
Reactions are grouped by the subsystem they have in other AGORA2 strains.

reaction | equation | compartment | EC | gene rule | PMID
EAR10M11x: 10-methyl-trans-undec-2-enoyl-ACPNAD+ oxidoreductase (A-specific) | 10-methyl-trans-undec-2-enoyl-ACP + H+ + NADH -> 10-methyl-undecanoyl-ACP + NAD+ | cytoplasm | 1.3.1.9 | A4A81_RS16855 | -
3OAS10M11: 10-methyl-undecanoyl-ACPmalonyl-[acyl-carrier-protein] C-acyltransferase (decarboxylating) | 10-methyl-undecanoyl-ACP + H+ + Malonyl-[acyl-carrier protein] -> 12-methyl-3-oxo-tridecanoyl-ACP + acyl carrier protein + CO2 | cytoplasm | 2.3.1.41 | A4A81_RS25840 and A4A81_RS25820 | -
3OAR12M13: 12-methyl-3-oxo-tridecanoyl-ACPNADP+ oxidoreductase | 12-methyl-3-oxo-tridecanoyl-ACP + H+ + NADPH <-> 12-methyl-3-hydroxy-tridecanoyl-ACP + NADP+ | cytoplasm | 1.1.1.100 | A4A81_RS00020 or A4A81_RS20515 or A4A81_RS19330 or A4A81_RS25830 or A4A81_RS08475 or A4A81_RS03270 or A4A81_RS00415 or A4A81_RS16225 | -
FAS140ACPrev: Fatty-acyl-ACP synthase (n-C14:0ACP), reversed | acyl carrier protein + CO2 + H2O + Myristoyl-ACP (n-C14:0ACP) + 2 NADP+ -> Dodecanoyl-ACP (n-C12:0ACP) + 3 H+ + Malonyl-[acyl-carrier protein] + 2 NADPH | cytoplasm | - | - | -
3OAS140: 3-oxoacyl-[acyl-carrier-protein] synthase (n-C14:0) | Dodecanoyl-ACP (n-C12:0ACP) + H+ + Malonyl-[acyl-carrier protein] -> 3-Oxotetradecanoyl-[acyl-carrier protein] + acyl carrier protein + CO2 | cytoplasm | 2.3.1.41 | (A4A81_RS25840 and A4A81_RS25820) or A4A81_RS14750 | -
3OAR140: 3-oxoacyl-[acyl-carrier-protein] reductase (n-C14:0) | 3-Oxotetradecanoyl-[acyl-carrier protein] + H+ + NADPH <-> (R)-3-Hydroxytetradecanoyl-[acyl-carrier protein] + NADP+ | cytoplasm | 1.1.1.100 | A4A81_RS25830 or A4A81_RS19330 or A4A81_RS00020 or A4A81_RS20515 or A4A81_RS16225 or A4A81_RS03270 or A4A81_RS00415 or A4A81_RS08475 | -
3HAD140: 3-hydroxyacyl-[acyl-carrier-protein] dehydratase (n-C14:0) | (R)-3-Hydroxytetradecanoyl-[acyl-carrier protein] -> H2O + trans-Tetradec-2-enoyl-[acyl-carrier protein] | cytoplasm | 4.2.1.59 | - | -
EAR140x: enoyl-[acyl-carrier-protein] reductase (NADH) (n-C14:0) | H+ + NADH + trans-Tetradec-2-enoyl-[acyl-carrier protein] -> Myristoyl-ACP (n-C14:0ACP) + NAD+ | cytoplasm | 1.3.1.9 | A4A81_RS16855 | -
3OAS160: 3-oxoacyl-[acyl-carrier-protein] synthase (n-C16:0) | H+ + Malonyl-[acyl-carrier protein] + Myristoyl-ACP (n-C14:0ACP) -> 3-Oxohexadecanoyl-[acyl-carrier protein] + acyl carrier protein + CO2 | cytoplasm | 2.3.1.41 | (A4A81_RS25820 and A4A81_RS25840) or A4A81_RS14750 | -
3OAR160: 3-oxoacyl-[acyl-carrier-protein] reductase (n-C16:0) | 3-Oxohexadecanoyl-[acyl-carrier protein] + H+ + NADPH <-> R-3-hydroxypalmitoyl-[acyl-carrier protein] + NADP+ | cytoplasm | 1.1.1.100 | A4A81_RS00415 or A4A81_RS03270 or A4A81_RS08475 or A4A81_RS16225 or A4A81_RS00020 or A4A81_RS20515 or A4A81_RS25830 or A4A81_RS19330 | -
3HAD160: 3-hydroxyacyl-[acyl-carrier-protein] dehydratase (n-C16:0) | R-3-hydroxypalmitoyl-[acyl-carrier protein] -> H2O + trans-Hexadec-2-enoyl-[acyl-carrier protein] | cytoplasm | 4.2.1.59 | - | -
EAR160x: enoyl-[acyl-carrier-protein] reductase (NADH) (n-C16:0) | H+ + NADH + trans-Hexadec-2-enoyl-[acyl-carrier protein] -> NAD+ + Palmitoyl-ACP (n-C16:0ACP) | cytoplasm | 1.3.1.9 | A4A81_RS16855 | -
3OAS180: 3-oxoacyl-[acyl-carrier-protein] synthase (n-C18:0) | H+ + Malonyl-[acyl-carrier protein] + Palmitoyl-ACP (n-C16:0ACP) -> 3-Oxooctadecanoyl-[acyl-carrier protein] + acyl carrier protein + CO2 | cytoplasm | 2.3.1.41 | A4A81_RS25840 and A4A81_RS25820 | -
3OAR180: 3-oxoacyl-[acyl-carrier-protein] reductase (n-C18:0) | 3-Oxooctadecanoyl-[acyl-carrier protein] + H+ + NADPH <-> (R)-3-Hydroxyoctadecanoyl-[acyl-carrier protein] + NADP+ | cytoplasm | 1.1.1.100 | A4A81_RS16225 or A4A81_RS03270 or A4A81_RS00415 or A4A81_RS08475 or A4A81_RS19330 or A4A81_RS25830 or A4A81_RS00020 or A4A81_RS20515 | -
3HAD180: 3-hydroxyacyl-[acyl-carrier-protein] dehydratase (n-C18:0) | (R)-3-Hydroxyoctadecanoyl-[acyl-carrier protein] -> H2O + trans-octadec-2-enoyl-[acyl-carrier protein] | cytoplasm | 4.2.1.59 | - | -
EAR180x: enoyl-[acyl-carrier-protein] reductase (NADH) (n-C18:0) | H+ + NADH + trans-octadec-2-enoyl-[acyl-carrier protein] -> NAD+ + Octadecanoyl-ACP (n-C18:0ACP) | cytoplasm | 1.3.1.9 | A4A81_RS16855 | -
3OAS100: 3-oxoacyl-[acyl-carrier-protein] synthase (n-C10:0) | H+ + Malonyl-[acyl-carrier protein] + Octanoyl-ACP (n-C8:0ACP) -> 3-Oxodecanoyl-[acyl-carrier protein] + acyl carrier protein + CO2 | cytoplasm | 2.3.1.41 | (A4A81_RS25840 and A4A81_RS25820) or A4A81_RS14750 | -
3OAR100: 3-oxoacyl-[acyl-carrier-protein] reductase (n-C10:0) | 3-Oxodecanoyl-[acyl-carrier protein] + H+ + NADPH <-> (R)-3-Hydroxydecanoyl-[acyl-carrier protein] + NADP+ | cytoplasm | 1.1.1.100 | A4A81_RS08475 or A4A81_RS03270 or A4A81_RS00415 or A4A81_RS16225 or A4A81_RS00020 or A4A81_RS20515 or A4A81_RS25830 or A4A81_RS19330 | -
3HAD100: 3-hydroxyacyl-[acyl-carrier-protein] dehydratase (n-C10:0) | (R)-3-Hydroxydecanoyl-[acyl-carrier protein] -> H2O + trans-Dec-2-enoyl-[acyl-carrier protein] | cytoplasm | 4.2.1.59 | - | -
EAR100x: enoyl-[acyl-carrier-protein] reductase (NADH) (n-C10:0) | H+ + NADH + trans-Dec-2-enoyl-[acyl-carrier protein] -> Decanoyl-ACP (n-C10:0ACP) + NAD+ | cytoplasm | 1.3.1.9 | A4A81_RS16855 | -
3OAS120: 3-oxoacyl-[acyl-carrier-protein] synthase (n-C12:0) | Decanoyl-ACP (n-C10:0ACP) + H+ + Malonyl-[acyl-carrier protein] -> 3-Oxododecanoyl-[acyl-carrier protein] + acyl carrier protein + CO2 | cytoplasm | 2.3.1.41 | (A4A81_RS25820 and A4A81_RS25840) or A4A81_RS14750 | -
3OAR120: 3-oxoacyl-[acyl-carrier-protein] reductase (n-C12:0) | 3-Oxododecanoyl-[acyl-carrier protein] + H+ + NADPH <-> (R)-3-Hydroxydodecanoyl-[acyl-carrier protein] + NADP+ | cytoplasm | 1.1.1.100 | A4A81_RS16225 or A4A81_RS00415 or A4A81_RS03270 or A4A81_RS08475 or A4A81_RS25830 or A4A81_RS19330 or A4A81_RS20515 or A4A81_RS00020 | -
3HAD120: 3-hydroxyacyl-[acyl-carrier-protein] dehydratase (n-C12:0) | (R)-3-Hydroxydodecanoyl-[acyl-carrier protein] -> H2O + trans-Dodec-2-enoyl-[acyl-carrier protein] | cytoplasm | 4.2.1.59 | - | -
EAR120x: enoyl-[acyl-carrier-protein] reductase (NADH) (n-C12:0) | H+ + NADH + trans-Dodec-2-enoyl-[acyl-carrier protein] -> Dodecanoyl-ACP (n-C12:0ACP) + NAD+ | cytoplasm | 1.3.1.9 | A4A81_RS16855 | -
3OAS10M12: 10-methyl-dodecanoyl-ACPmalonyl-[acyl-carrier-protein] C-acyltransferase (decarboxylating) | 10-methyl-dodecanoyl-ACP + H+ + Malonyl-[acyl-carrier protein] -> 12-methyl-3-oxo-tetra-decanoyl-ACP + acyl carrier protein + CO2 | cytoplasm | 2.3.1.41 | A4A81_RS25820 and A4A81_RS25840 | -
3OAR12M14: 12-methyl-3-oxo-tetra-decanoyl-ACPNADP+ oxidoreductase | 12-methyl-3-oxo-tetra-decanoyl-ACP + H+ + NADPH <-> 12-methyl-3-hydroxy-tetra-decanoyl-ACP + NADP+ | cytoplasm | 1.1.1.100 | A4A81_RS20515 or A4A81_RS00020 or A4A81_RS19330 or A4A81_RS25830 or A4A81_RS03270 or A4A81_RS00415 or A4A81_RS08475 or A4A81_RS16225 | -
3HAD12M14: 12-methyl-3-hydroxy-tetra-decanoyl-ACP hydro-lyase | 12-methyl-3-hydroxy-tetra-decanoyl-ACP -> 12-methyl-trans-tetra-dec-2-enoyl-ACP + H2O | cytoplasm | 4.2.1.59 | - | -
EAR12M14x: 12-methyl-trans-tetra-dec-2-enoyl-ACPNAD+ oxidoreductase (A-specific) | 12-methyl-trans-tetra-dec-2-enoyl-ACP + H+ + NADH -> 12-methyl-tetra-decanoyl-ACP + NAD+ | cytoplasm | 1.3.1.9 | A4A81_RS16855 | -
3OAS12M14: 12-methyl-tetra-decanoyl-ACPmalonyl-[acyl-carrier-protein] C-acyltransferase (decarboxylating) | 12-methyl-tetra-decanoyl-ACP + H+ + Malonyl-[acyl-carrier protein] -> 14-methyl-3-oxo-hexa-decanoyl-ACP + acyl carrier protein + CO2 | cytoplasm | 2.3.1.41 | A4A81_RS25840 and A4A81_RS25820 | -
3OAR14M16: 14-methyl-3-oxo-hexa-decanoyl-ACPNADP+ oxidoreductase | 14-methyl-3-oxo-hexa-decanoyl-ACP + H+ + NADPH <-> 14-methyl-3-hydroxy-hexa-decanoyl-ACP + NADP+ | cytoplasm | 1.1.1.100 | A4A81_RS25830 or A4A81_RS19330 or A4A81_RS00020 or A4A81_RS20515 or A4A81_RS16225 or A4A81_RS08475 or A4A81_RS03270 or A4A81_RS00415 | -
3HAD14M16: 14-methyl-3-hydroxy-hexa-decanoyl-ACP hydro-lyase | 14-methyl-3-hydroxy-hexa-decanoyl-ACP -> 14-methyl-trans-hexa-dec-2-enoyl-ACP + H2O | cytoplasm | 4.2.1.59 | - | -
EAR14M16x: 14-methyl-trans-hexa-dec-2-enoyl-ACPNAD+ oxidoreductase (A-specific) | 14-methyl-trans-hexa-dec-2-enoyl-ACP + H+ + NADH -> 14-methyl-hexa-decanoyl-ACP + NAD+ | cytoplasm | 1.3.1.9 | A4A81_RS16855 | -
3OAS11M12: 11-methyl-dodecanoyl-ACPmalonyl-[acyl-carrier-protein] C-acyltransferase (decarboxylating) | 11-methyl-dodecanoyl-ACP + H+ + Malonyl-[acyl-carrier protein] -> 13-methyl-3-oxo-tetra-decanoyl-ACP + acyl carrier protein + CO2 | cytoplasm | 2.3.1.41 | A4A81_RS25840 and A4A81_RS25820 | -
3OAR13M14: 13-methyl-3-oxo-tetra-decanoyl-ACPNADP+ oxidoreductase | 13-methyl-3-oxo-tetra-decanoyl-ACP + H+ + NADPH <-> 13-methyl-3-hydroxy-tetra-decanoyl-ACP + NADP+ | cytoplasm | 1.1.1.100 | A4A81_RS19330 or A4A81_RS25830 or A4A81_RS00020 or A4A81_RS20515 or A4A81_RS16225 or A4A81_RS03270 or A4A81_RS00415 or A4A81_RS08475 | -
3HAD13M14: 13-methyl-3-hydroxy-tetra-decanoyl-ACP hydro-lyase | 13-methyl-3-hydroxy-tetra-decanoyl-ACP -> 13-methyl-trans-tetra-dec-2-enoyl-ACP + H2O | cytoplasm | 4.2.1.59 | - | -
EAR13M14x: 13-methyl-trans-tetra-dec-2-enoyl-ACPNAD+ oxidoreductase (A-specific) | 13-methyl-trans-tetra-dec-2-enoyl-ACP + H+ + NADH -> 13-methyl-tetra-decanoyl-ACP + NAD+ | cytoplasm | 1.3.1.9 | A4A81_RS16855 | -
3OAS13M14: 13-methyl-tetra-decanoyl-ACPmalonyl-[acyl-carrier-protein] C-acyltransferase (decarboxylating) | 13-methyl-tetra-decanoyl-ACP + H+ + Malonyl-[acyl-carrier protein] -> 15-methyl-3-oxo-hexa-decanoyl-ACP + acyl carrier protein + CO2 | cytoplasm | 2.3.1.41 | A4A81_RS25840 and A4A81_RS25820 | -
3OAR15M16: 15-methyl-3-oxo-hexa-decanoyl-ACPNADP+ oxidoreductase | 15-methyl-3-oxo-hexa-decanoyl-ACP + H+ + NADPH <-> 15-methyl-3-hydroxy-hexa-decanoyl-ACP + NADP+ | cytoplasm | 1.1.1.100 | A4A81_RS00020 or A4A81_RS20515 or A4A81_RS19330 or A4A81_RS25830 or A4A81_RS00415 or A4A81_RS03270 or A4A81_RS08475 or A4A81_RS16225 | -
3HAD15M16: 15-methyl-3-hydroxy-hexa-decanoyl-ACP hydro-lyase | 15-methyl-3-hydroxy-hexa-decanoyl-ACP -> 15-methyl-trans-hexa-dec-2-enoyl-ACP + H2O | cytoplasm | 4.2.1.59 | - | -
EAR15M16x: 15-methyl-trans-hexa-dec-2-enoyl-ACPNAD+ oxidoreductase (A-specific) | 15-methyl-trans-hexa-dec-2-enoyl-ACP + H+ + NADH -> 15-methyl-hexa-decanoyl-ACP + NAD+ | cytoplasm | 1.3.1.9 | A4A81_RS16855 | -
3OAS12M13: 12-methyl-tridecanoyl-ACPmalonyl-[acyl-carrier-protein] C-acyltransferase (decarboxylating) | 12-methyl-tridecanoyl-ACP + H+ + Malonyl-[acyl-carrier protein] -> 14-methyl-3-oxo-pentadecanoyl-ACP + acyl carrier protein + CO2 | cytoplasm | 2.3.1.41 | A4A81_RS25820 and A4A81_RS25840 | -
3OAR14M15: 14-methyl-3-oxo-pentadecanoyl-ACPNADP+ oxidoreductase | 14-methyl-3-oxo-pentadecanoyl-ACP + H+ + NADPH <-> 14-methyl-3-hydroxy-pentadecanoyl-ACP + NADP+ | cytoplasm | 1.1.1.100 | A4A81_RS19330 or A4A81_RS25830 or A4A81_RS00020 or A4A81_RS20515 or A4A81_RS16225 or A4A81_RS08475 or A4A81_RS00415 or A4A81_RS03270 | -
3OAS2M3: 2-methylpropionyl-ACPmalonyl-[acyl-carrier-protein] C-acyltransferase (decarboxylating) | 2-methylpropionyl-ACP,isobutyryl-ACP + H+ + Malonyl-[acyl-carrier protein] -> 4-methyl-3-oxo-pentanoyl-ACP + acyl carrier protein + CO2 | cytoplasm | 2.3.1.41 | A4A81_RS25820 and A4A81_RS25840 | -
3OAR4M5: 4-methyl-3-oxo-pentanoyl-ACPNADP+ oxidoreductase | 4-methyl-3-oxo-pentanoyl-ACP + H+ + NADPH <-> 4-methyl-3-hydroxy-pentanoyl-ACP + NADP+ | cytoplasm | 1.1.1.100 | A4A81_RS16225 or A4A81_RS00415 or A4A81_RS03270 or A4A81_RS08475 or A4A81_RS19330 or A4A81_RS25830 or A4A81_RS20515 or A4A81_RS00020 | -
3OAS3M4: 3-methylbutanoyl-ACPmalonyl-[acyl-carrier-protein] C-acyltransferase (decarboxylating) | 3-methylbutanoyl-ACP,isovaleryl-ACP + H+ + Malonyl-[acyl-carrier protein] -> 5-methyl-3-oxo-hexanoyl-ACP + acyl carrier protein + CO2 | cytoplasm | 2.3.1.41 | A4A81_RS25840 and A4A81_RS25820 | -
3OAR5M6: 5-methyl-3-oxo-hexanoyl-ACPNADP+ oxidoreductase | 5-methyl-3-oxo-hexanoyl-ACP + H+ + NADPH <-> 5-methyl-3-hydroxy-hexanoyl-ACP + NADP+ | cytoplasm | 1.1.1.100 | A4A81_RS16225 or A4A81_RS08475 or A4A81_RS00415 or A4A81_RS03270 or A4A81_RS25830 or A4A81_RS19330 or A4A81_RS00020 or A4A81_RS20515 | -
3HAD5M6: 5-methyl-3-hydroxy-hexanoyl-ACP hydro-lyase | 5-methyl-3-hydroxy-hexanoyl-ACP -> 5-methyl-trans-hex-2-enoyl-ACP + H2O | cytoplasm | 4.2.1.59 | - | -
EAR5M6x: 5-methyl-trans-hex-2-enoyl-ACPNAD+ oxidoreductase (A-specific) | 5-methyl-trans-hex-2-enoyl-ACP + H+ + NADH -> 5-methyl-hexanoyl-ACP + NAD+ | cytoplasm | 1.3.1.9 | A4A81_RS16855 | -
3OAS5M6: 5-methyl-hexanoyl-ACPmalonyl-[acyl-carrier-protein] C-acyltransferase (decarboxylating) | 5-methyl-hexanoyl-ACP + H+ + Malonyl-[acyl-carrier protein] -> 7-methyl-3-oxo-octanoyl-ACP + acyl carrier protein + CO2 | cytoplasm | 2.3.1.41 | A4A81_RS25820 and A4A81_RS25840 | -
3OAR7M8: 7-methyl-3-oxo-octanoyl-ACPNADP+ oxidoreductase | 7-methyl-3-oxo-octanoyl-ACP + H+ + NADPH <-> 7-methyl-3-hydroxy-octanoyl-ACP + NADP+ | cytoplasm | 1.1.1.100 | A4A81_RS16225 or A4A81_RS08475 or A4A81_RS03270 or A4A81_RS00415 or A4A81_RS19330 or A4A81_RS25830 or A4A81_RS20515 or A4A81_RS00020 | -
3HAD7M8: 7-methyl-3-hydroxy-octanoyl-ACP hydro-lyase | 7-methyl-3-hydroxy-octanoyl-ACP -> 7-methyl-trans-oct-2-enoyl-ACP + H2O | cytoplasm | 4.2.1.59 | - | -
EAR7M8x: 7-methyl-trans-oct-2-enoyl-ACPNAD+ oxidoreductase (A-specific) | 7-methyl-trans-oct-2-enoyl-ACP + H+ + NADH -> 7-methyl-octanoyl-ACP + NAD+ | cytoplasm | 1.3.1.9 | A4A81_RS16855 | -
3OAS7M8: 7-methyl-octanoyl-ACPmalonyl-[acyl-carrier-protein] C-acyltransferase (decarboxylating) | 7-methyl-octanoyl-ACP + H+ + Malonyl-[acyl-carrier protein] -> 9-methyl-3-oxo-decanoyl-ACP + acyl carrier protein + CO2 | cytoplasm | 2.3.1.41 | A4A81_RS25820 and A4A81_RS25840 | -
3OAR9M10: 9-methyl-3-oxo-decanoyl-ACPNADP+ oxidoreductase | 9-methyl-3-oxo-decanoyl-ACP + H+ + NADPH <-> 9-methyl-3-hydroxy-decanoyl-ACP + NADP+ | cytoplasm | 1.1.1.100 | A4A81_RS16225 or A4A81_RS03270 or A4A81_RS00415 or A4A81_RS08475 or A4A81_RS19330 or A4A81_RS25830 or A4A81_RS00020 or A4A81_RS20515 | -
3HAD9M10: 9-methyl-3-hydroxy-decanoyl-ACP hydro-lyase | 9-methyl-3-hydroxy-decanoyl-ACP -> 9-methyl-trans-dec-2-enoyl-ACP + H2O | cytoplasm | 4.2.1.59 | - | -
EAR9M10x: 9-methyl-trans-dec-2-enoyl-ACPNAD+ oxidoreductase (A-specific) | 9-methyl-trans-dec-2-enoyl-ACP + H+ + NADH -> 9-methyl-decanoyl-ACP + NAD+ | cytoplasm | 1.3.1.9 | A4A81_RS16855 | -
3OAS9M10: 9-methyl-decanoyl-ACPmalonyl-[acyl-carrier-protein] C-acyltransferase (decarboxylating) | 9-methyl-decanoyl-ACP + H+ + Malonyl-[acyl-carrier protein] -> 11-methyl-3-oxo-dodecanoyl-ACP + acyl carrier protein + CO2 | cytoplasm | 2.3.1.41 | A4A81_RS25840 and A4A81_RS25820 | -
3OAR11M12: 11-methyl-3-oxo-dodecanoyl-ACPNADP+ oxidoreductase | 11-methyl-3-oxo-dodecanoyl-ACP + H+ + NADPH <-> 11-methyl-3-hydroxy-dodecanoyl-ACP + NADP+ | cytoplasm | 1.1.1.100 | A4A81_RS16225 or A4A81_RS00415 or A4A81_RS03270 or A4A81_RS08475 or A4A81_RS19330 or A4A81_RS25830 or A4A81_RS00020 or A4A81_RS20515 | -
3HAD11M12: 11-methyl-3-hydroxy-dodecanoyl-ACP hydro-lyase | 11-methyl-3-hydroxy-dodecanoyl-ACP -> 11-methyl-trans-dodec-2-enoyl-ACP + H2O | cytoplasm | 4.2.1.59 | - | -
EAR11M12x: 11-methyl-trans-dodec-2-enoyl-ACPNAD+ oxidoreductase (A-specific) | 11-methyl-trans-dodec-2-enoyl-ACP + H+ + NADH -> 11-methyl-dodecanoyl-ACP + NAD+ | cytoplasm | 1.3.1.9 | A4A81_RS16855 | -
3OAS4M3O6: 4-methyl-3-oxo-hexanoyl-ACPmalonyl-[acyl-carrier-protein] C-acyltransferase (decarboxylating) | 2-methylbutanoyl-ACP,2-methylbutyryl-ACP + H+ + Malonyl-[acyl-carrier protein] -> 4-methyl-3-oxo-hexanoyl-ACP + acyl carrier protein + CO2 | cytoplasm | 2.3.1.41 | A4A81_RS25840 and A4A81_RS25820 | -
3OAR4M6: 4-methyl-3-oxo-hexanoyl-ACPNADP+ oxidoreductase | 4-methyl-3-oxo-hexanoyl-ACP + H+ + NADPH <-> 4-methyl-3-hydroxy-hexanoyl-ACP + NADP+ | cytoplasm | 1.1.1.100 | A4A81_RS20515 or A4A81_RS00020 or A4A81_RS19330 or A4A81_RS25830 or A4A81_RS00415 or A4A81_RS03270 or A4A81_RS08475 or A4A81_RS16225 | -
3HAD4M6: 4-methyl-3-hydroxy-hexanoyl-ACP hydro-lyase | 4-methyl-3-hydroxy-hexanoyl-ACP -> 4-methyl-trans-hex-2-enoyl-ACP + H2O | cytoplasm | 4.2.1.59 | - | -
EAR4M6x: 4-methyl-trans-hex-2-enoyl-ACPNAD+ oxidoreductase (A-specific) | 4-methyl-trans-hex-2-enoyl-ACP + H+ + NADH -> 4-methyl-hexanoyl-ACP + NAD+ | cytoplasm | 1.3.1.9 | A4A81_RS16855 | -
3OAS4M6: 4-methyl-hexanoyl-ACPmalonyl-[acyl-carrier-protein] C-acyltransferase (decarboxylating) | 4-methyl-hexanoyl-ACP + H+ + Malonyl-[acyl-carrier protein] -> 6-methyl-3-oxo-octanoyl-ACP + acyl carrier protein + CO2 | cytoplasm | 2.3.1.41 | A4A81_RS25820 and A4A81_RS25840 | -
3OAR6M8: 6-methyl-3-oxo-octanoyl-ACPNADP+ oxidoreductase | 6-methyl-3-oxo-octanoyl-ACP + H+ + NADPH <-> 6-methyl-3-hydroxy-octanoyl-ACP + NADP+ | cytoplasm | 1.1.1.100 | A4A81_RS16225 or A4A81_RS00415 or A4A81_RS03270 or A4A81_RS08475 or A4A81_RS19330 or A4A81_RS25830 or A4A81_RS20515 or A4A81_RS00020 | -
3HAD6M8: 6-methyl-3-hydroxy-octanoyl-ACP hydro-lyase | 6-methyl-3-hydroxy-octanoyl-ACP -> 6-methyl-trans-oct-2-enoyl-ACP + H2O | cytoplasm | 4.2.1.59 | - | -
EAR6M8x: 6-methyl-trans-oct-2-enoyl-ACPNAD+ oxidoreductase (A-specific) | 6-methyl-trans-oct-2-enoyl-ACP + H+ + NADH -> 6-methyl-octanoyl-ACP + NAD+ | cytoplasm | 1.3.1.9 | A4A81_RS16855 | -
3OAS6M8: 6-methyl-octanoyl-ACPmalonyl-[acyl-carrier-protein] C-acyltransferase (decarboxylating) | 6-methyl-octanoyl-ACP + H+ + Malonyl-[acyl-carrier protein] -> 8-methyl-3-oxo-decanoyl-ACP + acyl carrier protein + CO2 | cytoplasm | 2.3.1.41 | A4A81_RS25820 and A4A81_RS25840 | -
3OAR8M10: 8-methyl-3-oxo-decanoyl-ACPNADP+ oxidoreductase | 8-methyl-3-oxo-decanoyl-ACP + H+ + NADPH <-> 8-methyl-3-hydroxy-decanoyl-ACP + NADP+ | cytoplasm | 1.1.1.100 | A4A81_RS20515 or A4A81_RS00020 or A4A81_RS19330 or A4A81_RS25830 or A4A81_RS08475 or A4A81_RS00415 or A4A81_RS03270 or A4A81_RS16225 | -
3HAD8M10: 8-methyl-3-hydroxy-decanoyl-ACP hydro-lyase | 8-methyl-3-hydroxy-decanoyl-ACP -> 8-methyl-trans-dec-2-enoyl-ACP + H2O | cytoplasm | 4.2.1.59 | - | -
EAR8M10x: 8-methyl-trans-dec-2-enoyl-ACPNAD+ oxidoreductase (A-specific) | 8-methyl-trans-dec-2-enoyl-ACP + H+ + NADH -> 8-methyl-decanoyl-ACP + NAD+ | cytoplasm | 1.3.1.9 | A4A81_RS16855 | -
3OAS8M10: 8-methyl-decanoyl-ACPmalonyl-[acyl-carrier-protein] C-acyltransferase (decarboxylating) | 8-methyl-decanoyl-ACP + H+ + Malonyl-[acyl-carrier protein] -> 10-methyl-3-oxo-dodecanoyl-ACP + acyl carrier protein + CO2 | cytoplasm | 2.3.1.41 | A4A81_RS25840 and A4A81_RS25820 | -
3OAR10M12: 10-methyl-3-oxo-dodecanoyl-ACPNADP+ oxidoreductase | 10-methyl-3-oxo-dodecanoyl-ACP + H+ + NADPH <-> 10-methyl-3-hydroxy-dodecanoyl-ACP + NADP+ | cytoplasm | 1.1.1.100 | A4A81_RS00020 or A4A81_RS20515 or A4A81_RS19330 or A4A81_RS25830 or A4A81_RS00415 or A4A81_RS03270 or A4A81_RS08475 or A4A81_RS16225 | -
3HAD10M12: 10-methyl-3-hydroxy-dodecanoyl-ACP hydro-lyase | 10-methyl-3-hydroxy-dodecanoyl-ACP -> 10-methyl-trans-dodec-2-enoyl-ACP + H2O | cytoplasm | 4.2.1.59 | - | -
EAR10M12x: 10-methyl-trans-dodec-2-enoyl-ACPNAD+ oxidoreductase (A-specific) | 10-methyl-trans-dodec-2-enoyl-ACP + H+ + NADH -> 10-methyl-dodecanoyl-ACP + NAD+ | cytoplasm | 1.3.1.9 | A4A81_RS16855 | -
3OAS4M5: 4-methyl-pentanoyl-ACPmalonyl-[acyl-carrier-protein] C-acyltransferase (decarboxylating) | 4-methyl-pentanoyl-ACP + H+ + Malonyl-[acyl-carrier protein] -> 6-methyl-3-oxo-heptanoyl-ACP + acyl carrier protein + CO2 | cytoplasm | 2.3.1.41 | A4A81_RS25840 and A4A81_RS25820 | -
3OAR6M7: 6-methyl-3-oxo-heptanoyl-ACPNADP+ oxidoreductase | 6-methyl-3-oxo-heptanoyl-ACP + H+ + NADPH <-> 6-methyl-3-hydroxy-heptanoyl-ACP + NADP+ | cytoplasm | 1.1.1.100 | A4A81_RS00415 or A4A81_RS03270 or A4A81_RS08475 or A4A81_RS16225 or A4A81_RS20515 or A4A81_RS00020 or A4A81_RS19330 or A4A81_RS25830 | -
3OAS60: 3-oxoacyl-[acyl-carrier-protein] synthase (n-C6:0) | Butyryl-ACP (n-C4:0ACP) + H+ + Malonyl-[acyl-carrier protein] -> 3-Oxohexanoyl-[acyl-carrier protein] + acyl carrier protein + CO2 | cytoplasm | 2.3.1.41 | (A4A81_RS25840 and A4A81_RS25820) or A4A81_RS14750 | -
3OAR60: 3-oxoacyl-[acyl-carrier-protein] reductase (n-C6:0) | 3-Oxohexanoyl-[acyl-carrier protein] + H+ + NADPH <-> (R)-3-Hydroxyhexanoyl-[acyl-carrier protein] + NADP+ | cytoplasm | 1.1.1.100 | A4A81_RS03270 or A4A81_RS00415 or A4A81_RS08475 or A4A81_RS16225 or A4A81_RS00020 or A4A81_RS20515 or A4A81_RS25830 or A4A81_RS19330 | -
3HAD60: 3-hydroxyacyl-[acyl-carrier-protein] dehydratase (n-C6:0) | (R)-3-Hydroxyhexanoyl-[acyl-carrier protein] -> H2O + trans-Hex-2-enoyl-[acyl-carrier protein] | cytoplasm | 4.2.1.59 | - | -
EAR60x: enoyl-[acyl-carrier-protein] reductase (NADH) (n-C6:0) | H+ + NADH + trans-Hex-2-enoyl-[acyl-carrier protein] -> Hexanoyl-ACP (n-C6:0ACP) + NAD+ | cytoplasm | 1.3.1.9 | A4A81_RS16855 | -
3OAS80: 3-oxoacyl-[acyl-carrier-protein] synthase (n-C8:0) | H+ + Hexanoyl-ACP (n-C6:0ACP) + Malonyl-[acyl-carrier protein] -> 3-Oxooctanoyl-[acyl-carrier protein] + acyl carrier protein + CO2 | cytoplasm | 2.3.1.41 | (A4A81_RS25820 and A4A81_RS25840) or A4A81_RS14750 | -
3OAR80: 3-oxoacyl-[acyl-carrier-protein] reductase (n-C8:0) | 3-Oxooctanoyl-[acyl-carrier protein] + H+ + NADPH <-> (R)-3-Hydroxyoctanoyl-[acyl-carrier protein] + NADP+ | cytoplasm | 1.1.1.100 | A4A81_RS00020 or A4A81_RS20515 or A4A81_RS25830 or A4A81_RS19330 or A4A81_RS08475 or A4A81_RS00415 or A4A81_RS03270 or A4A81_RS16225 | -
3HAD80: 3-hydroxyacyl-[acyl-carrier-protein] dehydratase (n-C8:0) | (R)-3-Hydroxyoctanoyl-[acyl-carrier protein] -> H2O + trans-Oct-2-enoyl-[acyl-carrier protein] | cytoplasm | 4.2.1.59 | - | -
EAR80x: enoyl-[acyl-carrier-protein] reductase (NADH) (n-C8:0) | H+ + NADH + trans-Oct-2-enoyl-[acyl-carrier protein] -> NAD+ + Octanoyl-ACP (n-C8:0ACP) | cytoplasm | 1.3.1.9 | A4A81_RS16855 | -
3OAS6M7: 6-methyl-heptanoyl-ACPmalonyl-[acyl-carrier-protein] C-acyltransferase (decarboxylating) | 6-methyl-heptanoyl-ACP + H+ + Malonyl-[acyl-carrier protein] -> 8-methyl-3-oxo-nonanoyl-ACP + acyl carrier protein + CO2 | cytoplasm | 2.3.1.41 | A4A81_RS25840 and A4A81_RS25820 | -
3OAR8M9: 8-methyl-3-oxo-nonanoyl-ACPNADP+ oxidoreductase | 8-methyl-3-oxo-nonanoyl-ACP + H+ + NADPH <-> 8-methyl-3-hydroxy-nonanoyl-ACP + NADP+ | cytoplasm | 1.1.1.100 | A4A81_RS19330 or A4A81_RS25830 or A4A81_RS00020 or A4A81_RS20515 or A4A81_RS16225 or A4A81_RS08475 or A4A81_RS03270 or A4A81_RS00415 | -
3OAS8M9: 8-methyl-nonanoyl-ACPmalonyl-[acyl-carrier-protein] C-acyltransferase (decarboxylating) | 8-methyl-nonanoyl-ACP + H+ + Malonyl-[acyl-carrier protein] -> 10-methyl-3-oxo-undecanoyl-ACP + acyl carrier protein + CO2 | cytoplasm | 2.3.1.41 | A4A81_RS25820 and A4A81_RS25840 | -
3OAR10M11: 10-methyl-3-oxo-undecanoyl-ACPNADP+ oxidoreductase | 10-methyl-3-oxo-undecanoyl-ACP + H+ + NADPH <-> 10-methyl-3-hydroxy-undecanoyl-ACP + NADP+ | cytoplasm | 1.1.1.100 | A4A81_RS25830 or A4A81_RS19330 or A4A81_RS00020 or A4A81_RS20515 or A4A81_RS16225 or A4A81_RS00415 or A4A81_RS03270 or A4A81_RS08475 | -
KAS14: beta-ketoacyl-ACP synthase | Acetyl-ACP + H+ + Malonyl-[acyl-carrier protein] -> acyl carrier protein + Acetoacetyl-ACP + CO2 | cytoplasm | 2.3.1.41 | (A4A81_RS25820 and A4A81_RS25840) or A4A81_RS14750 | -
3OAR40: 3-oxoacyl-[acyl-carrier-protein] reductase (n-C4:0) | Acetoacetyl-ACP + H+ + NADPH <-> (3R)-3-Hydroxyacyl-[acyl-carrier protein] + NADP+ | cytoplasm | 1.1.1.100 | A4A81_RS20515 or A4A81_RS00020 or A4A81_RS25830 or A4A81_RS19330 or A4A81_RS00415 or A4A81_RS03270 or A4A81_RS08475 or A4A81_RS16225 | -
3HAD40: 3-hydroxyacyl-[acyl-carrier-protein] dehydratase (n-C4:0) | (3R)-3-Hydroxyacyl-[acyl-carrier protein] -> But-2-enoyl-[acyl-carrier protein] + H2O | cytoplasm | 4.2.1.59 | - | -
EAR40x: enoyl-[acyl-carrier-protein] reductase (NADH) (n-C4:0) | But-2-enoyl-[acyl-carrier protein] + H+ + NADH -> Butyryl-ACP (n-C4:0ACP) + NAD+ | cytoplasm | 1.3.1.9 | A4A81_RS16855 | -
EAR12M13x: 12-methyl-trans-tridec-2-enoyl-ACPNAD+ oxidoreductase (A-specific) | 12-methyl-trans-tridec-2-enoyl-ACP + H+ + NADH -> 12-methyl-tridecanoyl-ACP + NAD+ | cytoplasm | 1.3.1.9 | A4A81_RS16855 | -
EAR14M15x: 14-methyl-trans-pentadec-2-enoyl-ACPNAD+ oxidoreductase (A-specific) | 14-methyl-trans-pentadec-2-enoyl-ACP + H+ + NADH -> 14-methyl-pentadecanoyl-ACP + NAD+ | cytoplasm | 1.3.1.9 | A4A81_RS16855 | -
EAR4M5x: 4-methyl-trans-pent-2-enoyl-ACPNAD+ oxidoreductase (A-specific) | 4-methyl-trans-pent-2-enoyl-ACP + H+ + NADH -> 4-methyl-pentanoyl-ACP + NAD+ | cytoplasm | 1.3.1.9 | A4A81_RS16855 | -
EAR6M7x: 6-methyl-trans-hept-2-enoyl-ACPNAD+ oxidoreductase (A-specific) | 6-methyl-trans-hept-2-enoyl-ACP + H+ + NADH -> 6-methyl-heptanoyl-ACP + NAD+ | cytoplasm | 1.3.1.9 | A4A81_RS16855 | -
EAR8M9x: 8-methyl-trans-non-2-enoyl-ACPNAD+ oxidoreductase (A-specific) | 8-methyl-trans-non-2-enoyl-ACP + H+ + NADH -> 8-methyl-nonanoyl-ACP + NAD+ | cytoplasm | 1.3.1.9 | A4A81_RS16855 | -
ECOAH12: 3-hydroxyacyl-CoA dehydratase (3-hydroxyisobutyryl-CoA) | 2-Methylprop-2-enoyl-CoA + H2O -> (S)-3-Hydroxyisobutyryl-CoA | cytoplasm | 4.2.1.17 | A4A81_RS14800 or A4A81_RS25260 | -
ECOAH9: 2-Methylprop-2-enoyl-CoA (2-Methylbut-2-enoyl-CoA) | 2-methylcrotonoyl-CoA(4-) + H2O <-> (2S,3S)-3-hydroxy-2-methylbutanoyl-CoA(4-) | cytoplasm | 4.2.1.17 | A4A81_RS14800 or A4A81_RS25260 | -
HACD9: 3-hydroxyacyl-CoA dehydrogenase (2-Methylacetoacetyl-CoA) | (2S,3S)-3-hydroxy-2-methylbutanoyl-CoA(4-) + NAD+ <-> 2-methylacetoacetyl-CoA(4-) + H+ + NADH | cytoplasm | 1.1.1.35 | (A4A81_RS25260 or A4A81_RS00245 or A4A81_RS14800) and unknown gene | -
FACOAL140i: Fatty-Acid- Coenzyme A Ligase (Tetradecanoate) | ATP + CoA + tetradecanoate (n-C14:0) -> AMP + Diphosphate + Tetradecanoyl-CoA (n-C14:0CoA) | cytoplasm | 6.2.1.3 | A4A81_RS09090 | -
FACOAL160i: C160 Fatty Acid Activation | ATP + CoA + Hexadecanoate (n-C16:0) -> AMP + Palmitoyl-CoA (n-C16:0CoA) + Diphosphate | cytoplasm | 6.2.1.3 | A4A81_RS09090 | -
FACOAL161: Fatty-Acid- Coenzyme A Ligase (Hexadecenoate) | ATP + CoA + Hexadecenoate (n-C16:1) <-> AMP + Hexadecenoyl-CoA (n-C16:1CoA) + Diphosphate | cytoplasm | - | A4A81_RS09090 | -
FACOAL180i: C180 Fatty Acid Activation | ATP + CoA + octadecanoate (n-C18:0) -> AMP + Diphosphate + Stearoyl-CoA (n-C18:0CoA) | cytoplasm | 6.2.1.3 | A4A81_RS09090 | -
FACOAL181i: C181 Fatty Acid Activation | ATP + CoA + octadecenoate (n-C18:1) -> AMP + Octadecenoyl-CoA (n-C18:1CoA) + Diphosphate | cytoplasm | 6.2.1.3 | A4A81_RS09090 | -
FACOALAI15: fatty-acid--CoA ligase (ANTEISO15) | ATP + CoA + Fatty acid (Anteiso-C15:0) <-> fa4coa,Anteiso-C15:0 CoA Anteisopentadecanoyl-CoA + AMP + Diphosphate | cytoplasm | 6.2.1.3 | A4A81_RS09090 | -
FACOALAI17: fatty-acid--CoA ligase (ANTEISO17) | ATP + CoA + Fatty acid (Anteiso-C17:0) <-> fa12coa,Anteiso-C17:0 CoA Anteisoheptadecanoyl-CoA + AMP + Diphosphate | cytoplasm | 6.2.1.3 | A4A81_RS09090 | -
FACOALI14: fatty-acid--CoA ligase (ISO14) | ATP + CoA + Fatty acid (Iso-C14:0) <-> AMP + fa1coa,Iso-C14:0 CoA Isotetradecanoyl-CoA + Diphosphate | cytoplasm | 6.2.1.3 | A4A81_RS09090 | -
FACOALI15: fatty-acid--CoA ligase (ISO15) | ATP + CoA + Fatty acid (Iso-C15:0) <-> AMP + fa3coa,Iso-C15:0 CoA Isopentadecanoyl-CoA + Diphosphate | cytoplasm | 6.2.1.3 | A4A81_RS09090 | -
FACOALI16: fatty-acid--CoA ligase (ISO16) | ATP + CoA + Fatty acid (iso-C16:0) <-> AMP + fa6coa,Iso-C16:0 CoA Isohexadecanoyl-CoA + Diphosphate | cytoplasm | 6.2.1.3 | A4A81_RS09090 | -
FACOALI17: fatty-acid--CoA ligase (ISO17) | ATP + CoA + Fatty acid (Iso-C17:0) <-> AMP + fa11coa, Iso-C17:0 CoA Isoheptadecanoyl-CoA + Diphosphate | cytoplasm | 6.2.1.3 | A4A81_RS09090 | -
HACD1: 3-hydroxyacyl-CoA dehydrogenase (acetoacetyl-CoA) | Acetoacetyl-CoA + H+ + NADH <-> (S)-3-hydroxybutanoyl-CoA(4-) + NAD+ | cytoplasm | 1.1.1.35 | unknown gene and (A4A81_RS14800 or A4A81_RS00245 or A4A81_RS25260) | -
ECOAH1: 3-hydroxyacyl-CoA dehydratase (3-hydroxybutanoyl-CoA) | (S)-3-hydroxybutanoyl-CoA(4-) <-> crotonoyl-CoA(4-) + H2O | cytoplasm | 4.2.1.17 | A4A81_RS25260 or A4A81_RS14800 | -
HACD2: 3-hydroxyacyl-CoA dehydrogenase (3-oxohexanoyl-CoA) | 3-Oxohexanoyl-CoA + H+ + NADH <-> (S)-3-Hydroxyhexanoyl-CoA + NAD+ | cytoplasm | 1.1.1.35 | unknown gene and (A4A81_RS25260 or A4A81_RS14800 or A4A81_RS00245) | -
HACD3: 3-hydroxyacyl-CoA dehydrogenase (3-oxooctanoyl-CoA) | 3-Oxooctanoyl-CoA + H+ + NADH <-> (S)-3-Hydroxyoctanoyl-CoA + NAD+ | cytoplasm | 1.1.1.35 | unknown gene and (A4A81_RS14800 or A4A81_RS00245 or A4A81_RS25260) | -
ECOAH3: 3-hydroxyacyl-CoA dehydratase (3-hydroxyoctanoyl-CoA) | (S)-3-Hydroxyoctanoyl-CoA <-> H2O + trans-Oct-2-enoyl-CoA | cytoplasm | 4.2.1.17 | A4A81_RS25260 or A4A81_RS14800 | -
HACD4: 3-hydroxyacyl-CoA dehydrogenase (3-oxodecanoyl-CoA) | 3-Oxodecanoyl-CoA + H+ + NADH <-> (S)-3-Hydroxydecanoyl-CoA + NAD+ | cytoplasm | 1.1.1.35 | (A4A81_RS00245 or A4A81_RS14800 or A4A81_RS25260) and unknown gene | -
ECOAH4: 3-hydroxyacyl-CoA dehydratase (3-hydroxydecanoyl-CoA) | (S)-3-Hydroxydecanoyl-CoA <-> trans-Dec-2-enoyl-CoA + H2O | cytoplasm | 4.2.1.17 | A4A81_RS14800 or A4A81_RS25260 | -
HACD5: 3-hydroxyacyl-CoA dehydrogenase (3-oxododecanoyl-CoA) | 3-Oxododecanoyl-CoA + H+ + NADH <-> (S)-3-Hydroxydodecanoyl-CoA + NAD+ | cytoplasm | 1.1.1.35 | (A4A81_RS25260 or A4A81_RS14800 or A4A81_RS00245) and unknown gene | -
ECOAH5: 3-hydroxyacyl-CoA dehydratase (3-hydroxydodecanoyl-CoA) | (S)-3-Hydroxydodecanoyl-CoA <-> trans-Dodec-2-enoyl-CoA + H2O | cytoplasm | 4.2.1.17 | A4A81_RS14800 or A4A81_RS25260 | -
HACD6: 3-hydroxyacyl-CoA dehydrogenase (3-oxotetradecanoyl-CoA) | 3-Oxotetradecanoyl-CoA + H+ + NADH <-> (S)-3-Hydroxytetradecanoyl-CoA + NAD+ | cytoplasm | 1.1.1.35 | (A4A81_RS14800 or A4A81_RS00245 or A4A81_RS25260) and unknown gene | -
ECOAH6: 3-hydroxyacyl-CoA dehydratase (3-hydroxytetradecanoyl-CoA) | (S)-3-Hydroxytetradecanoyl-CoA <-> H2O + trans-Tetradec-2-enoyl-CoA | cytoplasm | 4.2.1.17 | A4A81_RS25260 or A4A81_RS14800 | -
HACD7: 3-hydroxyacyl-CoA dehydrogenase (3-oxohexadecanoyl-CoA) | 3-oxopalmitoyl-CoA(4-) + H+ + NADH <-> (S)-3-Hydroxyhexadecanoyl-CoA + NAD+ | cytoplasm | 1.1.1.35 | (A4A81_RS14800 or A4A81_RS00245 or A4A81_RS25260) and unknown gene | -
ECOAH7: 3-hydroxyacyl-CoA dehydratase (3-hydroxyhexadecanoyl-CoA) | (S)-3-Hydroxyhexadecanoyl-CoA <-> H2O + trans-Hexadec-2-enoyl-CoA | cytoplasm | 4.2.1.17 | A4A81_RS14800 or A4A81_RS25260 | -
HADPCOADH3: 3-hydroxyadipyl-CoA dehydrogenase (NADH) | (3S)-3-Hydroxyadipyl-CoA + NAD+ -> H+ + NADH + 3-Oxoadipyl-CoA | cytoplasm | 1.1.1.35 | (A4A81_RS25260 or A4A81_RS14800 or A4A81_RS00245) and unknown gene | -

Genes: A4A81_RS08475, A4A81_RS03270, A4A81_RS00415, A4A81_RS16225, A4A81_RS00020, A4A81_RS20515, A4A81_RS25830, A4A81_RS19330, A4A81_RS25840, A4A81_RS25820, A4A81_RS14750, A4A81_RS16855, A4A81_RS25260, A4A81_RS14800, A4A81_RS09090, A4A81_RS00245